Pathway: Carbon fixation pathways in prokaryotes - Corynebacterium hansenii
KEGG pathway chan00720
Organism: Corynebacterium hansenii (Prokaryotes > Bacteria > Actinomycetota > Corynebacterium)
Genes are placed on KEGG's reference pathway by orthology. The organism may not use every step.
Class: Metabolism > Energy metabolism

## Phosphate acetyltransferase-acetate kinase pathway, acetyl-CoA => acetate (module M00579, complete in this genome)
1) Acetyl-CoA <=> Acetyl phosphate. Acetyl-CoA + Orthophosphate <=> CoA + Acetyl phosphate (R00230, EC 2.3.1.8). Catalysed by phosphate acetyltransferase: pta (CHAN_12685).
2) Acetyl phosphate <=> Acetate. ATP + Acetate <=> ADP + Acetyl phosphate (R00315, EC 2.7.2.1). Catalysed by acetate kinase: ackA (CHAN_12680).

## Reductive citrate cycle (Arnon-Buchanan cycle) (module M00173, partly present)
1) Acetyl-CoA => Pyruvate. Reaction R01196 or R10866. No gene is listed for this step.
2) Pyruvate => Phosphoenolpyruvate. ATP + Pyruvate + H2O <=> AMP + Phosphoenolpyruvate + Orthophosphate (R00199, EC 2.7.9.2). Catalysed by pyruvate, water dikinase: ppsA1 (CHAN_03510).
3) Phosphoenolpyruvate => Oxaloacetate. Orthophosphate + Oxaloacetate <=> H2O + Phosphoenolpyruvate + CO2 (R00345, EC 4.1.1.31). Catalysed by phosphoenolpyruvate carboxylase: ppc (CHAN_06745).
  Alternative to steps 2-3: Pyruvate => Oxaloacetate. ATP + Pyruvate + HCO3- <=> ADP + Orthophosphate + Oxaloacetate (R00344, EC 6.4.1.1). Catalysed by pyruvate carboxylase: accA1 (CHAN_00155), accC2 (CHAN_11255).
4) Oxaloacetate => (S)-Malate. (S)-Malate + NAD+ <=> Oxaloacetate + NADH + H+ (R00342, EC 1.1.1.37). Catalysed by malate dehydrogenase: mdh (CHAN_03695).
5) (S)-Malate <=> Fumarate. (S)-Malate <=> Fumarate + H2O (R01082, EC 4.2.1.2). Catalysed by fumarate hydratase, class II: fumC (CHAN_10025).
6) Fumarate <=> Succinate. Quinone + Succinate <=> Hydroquinone + Fumarate (R02164, EC 1.3.5.1). Catalysed by succinate dehydrogenase flavoprotein subunit: frdA (CHAN_01330); succinate dehydrogenase iron-sulfur subunit: frdB (CHAN_01335); succinate dehydrogenase cytochrome b subunit: sdhC (CHAN_01325).
7) Succinate => Succinyl-CoA. Reaction R00405. No gene is listed for this step.
8) Succinyl-CoA => 2-Oxoglutarate. Reaction R01197. No gene is listed for this step.
9) 2-Oxoglutarate => Isocitrate. Isocitrate + NADP+ <=> 2-Oxoglutarate + CO2 + NADPH + H+ (R00267, EC 1.1.1.42). Catalysed by isocitrate dehydrogenase: icd (CHAN_02390).
10) Isocitrate => cis-Aconitate. Isocitrate <=> cis-Aconitate + H2O (R01900, EC 4.2.1.3). Catalysed by aconitate hydratase: acn (CHAN_06905).
11) cis-Aconitate => Citrate. Citrate <=> cis-Aconitate + H2O (R01325, EC 4.2.1.3). Catalysed by aconitate hydratase: acn.
12) Citrate => (3S)-Citryl-CoA. Reaction R01322. No gene is listed for this step.
13) (3S)-Citryl-CoA => Oxaloacetate + Acetyl-CoA. Reaction R00354. No gene is listed for this step.

## Further reactions
  (S)-Methylmalonyl-CoA => (R)-Methylmalonyl-CoA. (R)-Methylmalonyl-CoA <=> (S)-Methylmalonyl-CoA (R02765, EC 5.1.99.1). Catalysed by methylmalonyl-CoA/ethylmalonyl-CoA epimerase: CHAN_04805.
  (R)-Methylmalonyl-CoA <=> Succinyl-CoA (R00833, EC 5.4.99.2). Catalysed by methylmalonyl-CoA mutase: mutA (CHAN_06975), mutB (CHAN_06980).
  Acetoacetyl-CoA => Acetyl-CoA. 2 Acetyl-CoA <=> CoA + Acetoacetyl-CoA (R00238, EC 2.3.1.9). Catalysed by acetyl-CoA C-acetyltransferase: CHAN_02620, fadA1 (CHAN_04175), fadI (CHAN_11830), fadA2 (CHAN_13075).
  10-Formyltetrahydrofolate => 5,10-Methenyltetrahydrofolate. 5,10-Methenyltetrahydrofolate + H2O <=> 10-Formyltetrahydrofolate + H+ (R01655, EC 3.5.4.9). Catalysed by methylenetetrahydrofolate dehydrogenase (NADP+) / methenyltetrahydrofolate cyclohydrolase: folD (CHAN_02335).
  5,10-Methenyltetrahydrofolate => 5,10-Methylenetetrahydrofolate. 5,10-Methylenetetrahydrofolate + NADP+ <=> 5,10-Methenyltetrahydrofolate + NADPH (R01220, EC 1.5.1.5). Catalysed by methylenetetrahydrofolate dehydrogenase (NADP+) / methenyltetrahydrofolate cyclohydrolase: folD.
  5,10-Methylenetetrahydrofolate => 5-Methyltetrahydrofolate. 5-Methyltetrahydrofolate + NAD+ <=> 5,10-Methylenetetrahydrofolate + NADH + H+ (R07168, EC 1.5.1.54). Catalysed by methylenetetrahydrofolate reductase (NADH): metF (CHAN_08425).
  Acetate => Acetyl-CoA. ATP + Acetate + CoA <=> AMP + Diphosphate + Acetyl-CoA (R00235, EC 6.2.1.1). Catalysed by acetyl-CoA synthetase: acsA (CHAN_12040).

## Modules complete in this genome
  Phosphate acetyltransferase-acetate kinase pathway, acetyl-CoA => acetate (M00579)
